DNA replication - Formica exsecta (narrow-headed ant)
KEGG pathway fex03030
Organism: Formica exsecta (narrow-headed ant) (Eukaryotes > Animals > Insects > Hymenoptera)
Genes are placed on KEGG's reference pathway by orthology. The organism may not use every step.
Class: Genetic Information Processing > Replication and repair

A complex network of interacting proteins and enzymes is required for DNA replication. Generally, DNA replication follows a multistep enzymatic pathway. At the DNA replication fork, a DNA helicase (DnaB or MCM complex) precedes the DNA synthetic machinery and unwinds the duplex parental DNA in cooperation with the SSB or RPA. On the leading strand, replication occurs continuously in a 5 to 3 direction, whereas on the lagging strand, DNA replication occurs discontinuously by synthesis and joining of short Okazaki fragments. In prokaryotes, the leading strand replication apparatus consists of a DNA polymerase (pol III core), a sliding clamp (beta), and a clamp loader (gamma delta complex). The DNA primase (DnaG) is needed to form RNA primers. Normally, during replication of the lagging-strand DNA template, an RNA primer is removed either by an RNase H or by the 5 to 3 exonuclease activity of DNA pol I, and the DNA ligase joins the Okazaki fragments. In eukaryotes, three DNA polymerases (alpha, delta, and epsilon) have been identified. DNA primase forms a permanent complex with DNA polymerase alpha. PCNA and RFC function as a clamp and a clamp loader. FEN 1 and RNase H1 remove the RNA from the Okazaki fragments and DNA ligase I joins the DNA.

Genes:
  mtSSB (115235063): single-stranded DNA-binding protein, mitochondrial [K03111]
  115235240: ribonuclease H1-like isoform X1 [K03469; EC 3.1.26.4]
  rnh1 (115235258): ribonuclease H1-like [K03469; EC 3.1.26.4]
  115240395: replication protein A 70 kDa DNA-binding subunit-like [K07466]
  115245982: replication protein A 70 kDa DNA-binding subunit-like isoform X1 [K07466]
  PCNA (115239660): proliferating cell nuclear antigen [K04802]
  115237961: DNA replication ATP-dependent helicase/nuclease DNA2-like [K10742; EC 5.6.2.3, 3.1.-.-]
  115237963: DNA replication ATP-dependent helicase/nuclease DNA2-like [K10742; EC 5.6.2.3, 3.1.-.-]
  Fen1 (115237558): flap endonuclease 1 [K04799; EC 3.1.-.-]
  DNAlig1 (115242891): DNA ligase 1 [K10747; EC 6.5.1.1, 6.5.1.6, 6.5.1.7]
  DNApol-alpha180 (115245185): DNA polymerase alpha catalytic subunit [K02320; EC 2.7.7.7]
  DNApol-alpha73 (115239968): DNA polymerase alpha subunit B [K02321]
  DNApol-alpha50 (115236586): DNA primase small subunit [K02684; EC 2.7.7.102]
  115233925: probable DNA primase large subunit [K02685]
  115239183: DNA primase large subunit-like isoform X1 [K02685]
  115240487: DNA primase large subunit-like isoform X1 [K02685]
  DNApol-delta (115246110): DNA polymerase delta catalytic subunit [K02327; EC 2.7.7.7]
  115235699: DNA polymerase delta small subunit-like [K02328]
  115235912: DNA polymerase delta subunit 2-like isoform X1 [K02328]
  115238039: DNA polymerase delta subunit 3-like [K03504]
  115245150: DNA polymerase delta subunit 3-like [K03504]
  DNApol-epsilon255 (115239681): DNA polymerase epsilon catalytic subunit A isoform X1 [K02324; EC 2.7.7.7]
  DNApol-epsilon58 (115233468): DNA polymerase epsilon subunit 2 [K02325; EC 2.7.7.7]
  Chrac-14 (115234790): DNA polymerase epsilon subunit 3 [K02326; EC 2.7.7.7]
  PolE4 (115234123): DNA polymerase epsilon subunit 4 [K03506; EC 2.7.7.7]
  Mcm2 (115238728): DNA replication licensing factor Mcm2 [K02540; EC 5.6.2.3]
  Mcm3 (115237149): DNA replication licensing factor Mcm3 [K02541; EC 5.6.2.3]
  dpa (115242474): DNA replication licensing factor MCM4 [K02212; EC 5.6.2.3]
  115245272: DNA replication licensing factor Mcm5-like [K02209; EC 5.6.2.3]
  115245276: DNA replication licensing factor Mcm5-like [K02209; EC 5.6.2.3]
  Mcm6 (115234673): DNA replication licensing factor Mcm6 isoform X1 [K02542; EC 5.6.2.3]
  Mcm7 (115243011): DNA replication licensing factor Mcm7 [K02210; EC 5.6.2.3]
  RPA2 (115243481): replication protein A 32 kDa subunit [K10739]
  115236850: uncharacterized protein LOC115236850 [K10740]
  Gnf1 (115241623): replication factor C subunit 1 isoform X1 [K10754]
  RfC4 (115234338): replication factor C subunit 2 [K10755]
  115243564: replication factor C subunit 4 [K10755]
  RfC38 (115238425): replication factor C subunit 3 [K10756]
  RfC3 (115240482): replication factor C subunit 5 [K10756]
  115243862: ribonuclease H2 subunit A [K10743; EC 3.1.26.4]
  115234635: ribonuclease H2 subunit B [K10744]
  115236545: ribonuclease H2 subunit C-like [K10745]
  115236546: ribonuclease H2 subunit C-like [K10745]
